Organism: Phenylobacterium deserti. Proteins placed by automatic annotation (unreviewed entries).

Member: starch synthase (EC 2.4.1.21). Genes: glgA (DJ018_13840, A0A328AC89)
  [(1->4)-alpha-D-glucosyl](n) + ADP-alpha-D-glucose = [(1->4)-alpha-D-glucosyl](n+1) + ADP + H(+) [RHEA:18189]
Other members. Genes: glgB (DJ018_13845, A0A328ADC8)

Pathway: glycogen biosynthesis (glycan biosynthesis) in Phenylobacterium deserti.
